Organism: Oryza glumaepatula

Inferred computationally, by protein orthology, from the curated rice pathway; names of forms and residue numbers follow that pathway's proteins.

Steps in order:

Step 1. epsilon-ring hydroxylase
epsilon-carotene + O2 + hydrogen donor → epsilon,epsilon-carotene-3-diol + H2O + hydrogen acceptor
Takes place in: cytosol
Catalysed by: OGLUM10G17650
Leads to: step 2

Step 2. epsilon-ring hydroxylase
epsilon,epsilon-carotene-3-diol + O2 + hydrogen donor → lactucaxanthin + H2O + hydrogen acceptor
Takes place in: cytosol
Catalysed by: OGLUM10G17650

Genes (1): OGLUM10G17650

Pathway: Lactucaxanthin biosynthesis
Plant Reactome R-OGU-1119492; GO: xanthophyll biosynthetic process (GO:0016123)

Parent pathway: Secondary metabolism